RNA degradation - Actinobacillus lignieresii
KEGG pathway alig03018
Organism: Actinobacillus lignieresii (Prokaryotes > Bacteria > other Gammaproteobacteria > Actinobacillus)
Projected from a reference pathway through KEGG orthologs, so not all of it need apply to this organism.
Class: Genetic Information Processing > Folding, sorting and degradation

The correct processing, quality control and turnover of cellular RNA molecules are critical to many aspects in the expression of genetic information. In eukaryotes, two major pathways of mRNA decay exist and both pathways are initiated by poly(A) shortening of the mRNA. In the 5' to 3' pathway, this is followed by decapping which then permits the 5' to 3' exonucleolytic degradation of transcripts. In the 3' to 5' pathway, the exosome, a large multisubunit complex, plays a key role. The exosome exists in archaeal cells, too. In bacteria, endoribonuclease E, a key enzyme involved in RNA decay and processing, organizes a protein complex called degradosome. RNase E or R interacts with the phosphate-dependent exoribonuclease polynucleotide phosphorylase, DEAD-box helicases, and additional factors in the RNA-degrading complex.

## Genes
  nudH (NCTC10568_02284): dinucleoside polyphosphate hydrolase [K08311; EC 3.6.1.-]
  rne (NCTC10568_01781): ribonuclease E [K08300; EC 3.1.26.12]
  rhlB (NCTC10568_00980): ATP-dependent RNA helicase RhlB [K03732; EC 5.6.2.7]
  eno (NCTC10568_01394): phosphopyruvate hydratase [K01689; EC 4.2.1.11]
  pnp (NCTC10568_00959): polynucleotide phosphorylase/polyadenylase [K00962; EC 2.7.7.8]
  rnr (NCTC10568_01744): ribonuclease R [K12573; EC 3.1.13.1]
  deaD (NCTC10568_00961): cold-shock DEAD box protein-A [K05592; EC 5.6.2.7]
  recQ (NCTC10568_01397): ATP-dependent DNA helicase [K03654; EC 5.6.2.4]
  rho (NCTC10568_01294): transcription termination factor Rho [K03628]
  pfkA (NCTC10568_01405): 6-phosphofructokinase [K00850; EC 2.7.1.11]
  dnaK (NCTC10568_02302): molecular chaperone DnaK [K04043]
  groEL (NCTC10568_00288): chaperonin GroEL [K04077; EC 5.6.1.7]
  hfq (NCTC10568_02357): host factor-I protein Hfq [K03666]
  ppk (NCTC10568_01213): Polyphosphate kinase [K00937; EC 2.7.4.1]
  pcnB (NCTC10568_00203): poly(A) polymerase [K00970; EC 2.7.7.19]
